EMBL GEMs Photobacterium gaetbulicola Gung47: Purine and Pyrimidine Biosynthesis
Organism: Photobacterium gaetbulicola Gung47
25 reactions and 28 genes.
The model file names no subsystems; reactions are grouped by the subsystem or pathway that their identifiers have in BiGG, VMH, KEGG or MetaCyc, so a group may be only a fragment of its pathway.

1. Phosphoribosylaminoimidazole carboxylase (mutase rxn), EC 5.4.99.18
   5-amino-1-(5-phospho-D-ribosyl)imidazole-4-carboxylate ⇌ 5-phosphoribosyl-5-carboxyaminoimidazole  (cytosol)
   Genes: WP_044622178.1

2. Aspartate carbamoyltransferase, EC 2.1.3.2
   L-Aspartate + Carbamoyl phosphate → N-Carbamoyl-L-aspartate + H+ + Phosphate  (cytosol)
   Genes: WP_039456194.1 or (WP_039456194.1 and WP_044624256.1)

3. Dihydroorotase, EC 3.5.2.3
   (S)-Dihydroorotate + H2O ⇌ N-Carbamoyl-L-aspartate + H+  (cytosol)
   Genes: WP_044621409.1 or WP_044622934.1 or WP_044623656.1

4. CTP synthase (glutamine), EC 6.3.4.2
   ATP + L-Glutamine + H2O + UTP → ADP + CTP + L-Glutamate + 2 H+ + Phosphate  (cytosol)
   Genes: WP_044622521.1

5. Dihydoorotic acid dehydrogenase (quinone8)
   (S)-Dihydroorotate + Ubiquinone-8 → Orotate + Ubiquinol-8  (cytosol)
   Genes: WP_044623304.1

6. Orotate phosphoribosyltransferase, EC 2.4.2.10
   Orotidine 5'-phosphate + Diphosphate ⇌ Orotate + 5-Phospho-alpha-D-ribose 1-diphosphate  (cytosol)
   Genes: WP_044622314.1

7. Glutamine phosphoribosyldiphosphate amidotransferase, EC 2.4.2.14
   L-Glutamine + H2O + 5-Phospho-alpha-D-ribose 1-diphosphate → L-Glutamate + Diphosphate + 5-Phospho-beta-D-ribosylamine  (cytosol)
   Genes: WP_044623910.1

8. Phosphoribosylglycinamide synthase, EC 6.3.4.13
   ATP + Glycine + 5-Phospho-beta-D-ribosylamine ⇌ ADP + N1-(5-Phospho-D-ribosyl)glycinamide + H+ + Phosphate  (cytosol)
   Genes: WP_044622092.1

9. Phosphoribosylglycinamide formyltransferase, EC 2.1.2.2
   10-Formyltetrahydrofolate + N1-(5-Phospho-D-ribosyl)glycinamide ⇌ N2-Formyl-N1-(5-phospho-D-ribosyl)glycinamide + H+ + 5,6,7,8-Tetrahydrofolate  (cytosol)
   Genes: WP_044622619.1

10. Phosphoribosylformylglycinamidine synthase, EC 6.3.5.3
   ATP + N2-Formyl-N1-(5-phospho-D-ribosyl)glycinamide + L-Glutamine + H2O → ADP + 2-(Formamido)-N1-(5-phospho-D-ribosyl)acetamidine + L-Glutamate + H+ + Phosphate  (cytosol)
   Genes: WP_044624080.1

11. Phosphoribosylaminoimidazole synthase, EC 6.3.3.1
   ATP + 2-(Formamido)-N1-(5-phospho-D-ribosyl)acetamidine → ADP + 5-amino-1-(5-phospho-D-ribosyl)imidazole + 2 H+ + Phosphate  (cytosol)
   Genes: WP_039461418.1

12. Phosphoribosylaminoimidazole carboxylase, EC 6.3.4.18
   5-amino-1-(5-phospho-D-ribosyl)imidazole + ATP + Bicarbonate → 5-phosphoribosyl-5-carboxyaminoimidazole + ADP + H+ + Phosphate  (cytosol)
   Genes: WP_044622179.1

13. Phosphoribosylaminoimidazolecarboxamide formyltransferase, EC 2.1.2.3
   10-Formyltetrahydrofolate + 5-Amino-1-(5-Phospho-D-ribosyl)imidazole-4-carboxamide ⇌ 5-Formamido-1-(5-phospho-D-ribosyl)imidazole-4-carboxamide + 5,6,7,8-Tetrahydrofolate  (cytosol)
   Genes: WP_044622091.1

14. IMP cyclohydrolase, EC 3.5.4.10
   H2O + IMP ⇌ 5-Formamido-1-(5-phospho-D-ribosyl)imidazole-4-carboxamide  (cytosol)
   Genes: WP_044622091.1

15. GAR transformylase-T, EC 2.1.2.-
   ATP + Formate + N1-(5-Phospho-D-ribosyl)glycinamide → ADP + N2-Formyl-N1-(5-phospho-D-ribosyl)glycinamide + H+ + Phosphate  (cytosol)
   Genes: WP_044623274.1

16. Dihydroorotic acid (menaquinone-8)
   (S)-Dihydroorotate + Menaquinone 8 → Menaquinol 8 + Orotate  (cytosol)
   Genes: WP_044623304.1

17. Orotidine-5'-phosphate decarboxylase, EC 4.1.1.23
   H+ + Orotidine 5'-phosphate → CO2 + UMP  (cytosol)
   Genes: WP_044623842.1

18. Phosphoribosylaminoimidazolesuccinocarboxamide synthase, EC 6.3.2.6
   5-amino-1-(5-phospho-D-ribosyl)imidazole-4-carboxylate + L-Aspartate + ATP → (S)-2-[5-Amino-1-(5-phospho-D-ribosyl)imidazole-4-carboxamido]succinate + ADP + H+ + Phosphate  (cytosol)
   Genes: WP_044623100.1 or WP_044623383.1

19. Adenylosuccinate lyase, EC 4.3.2.2
   (S)-2-[5-Amino-1-(5-phospho-D-ribosyl)imidazole-4-carboxamido]succinate ⇌ 5-Amino-1-(5-Phospho-D-ribosyl)imidazole-4-carboxamide + Fumarate  (cytosol)
   Genes: WP_044622911.1

20. Adenylsuccinate lyase, EC 4.3.2.2
   N6-(1,2-Dicarboxyethyl)-AMP ⇌ AMP + Fumarate  (cytosol)
   Genes: WP_044622911.1

21. Adenylosuccinate synthase, EC 6.3.4.4
   L-Aspartate + GTP + IMP → N6-(1,2-Dicarboxyethyl)-AMP + GDP + 2 H+ + Phosphate  (cytosol)
   Genes: WP_039459589.1 or WP_044621581.1

22. GMP reductase, EC 1.7.1.7
   GMP + 2 H+ + NADPH → IMP + NADP+ + Ammonium  (cytosol)
   Genes: WP_044620873.1

23. IMP dehydrogenase, EC 1.1.1.205
   H2O + IMP + NAD+ → H+ + NADH + Xanthosine 5'-phosphate  (cytosol)
   Genes: WP_039459756.1 or WP_044621716.1

24. GMP synthase, EC 6.3.5.2
   ATP + Ammonium + Xanthosine 5'-phosphate → AMP + GMP + 2 H+ + Diphosphate  (cytosol)
   Genes: WP_044621404.1

25. GMP synthase, EC 6.3.5.2
   ATP + L-Glutamine + H2O + Xanthosine 5'-phosphate → AMP + L-Glutamate + GMP + 2 H+ + Diphosphate  (cytosol)
   Genes: WP_039459754.1 or WP_044621404.1